Organism: Trichophyton equinum CBS 127.97. Proteins placed by automatic annotation (unreviewed entries).

Sub-pathway: FMN from riboflavin (ATP route)
Step 1 of 1: riboflavin kinase (EC 2.7.1.26). Genes: TEQG_02455 (F2PNF1)
  riboflavin + ATP = FMN + ADP + H(+) [RHEA:14357]

Pathway: FMN biosynthesis (cofactor biosynthesis) in Trichophyton equinum CBS 127.97.
